Organism: Vanilla planifolia
Source: MapMan bin assignment (PLAZA 5.0)

Genes assigned to this bin (1):
- HPP92_011791

MapMan bin: RNA biosynthesis > RNA polymerase II-dependent transcription > transcription termination > R-loop removal > type-1A topoisomerase (TOP3b)
Identifier: 15.3.6.2.3
Parent bin: RNA biosynthesis > RNA polymerase II-dependent transcription > transcription termination > R-loop removal
